Organism: Zea mays
Source: MapMan bin assignment (PLAZA 5.0)

Genes assigned to this bin (2):
- LOC100191280 (putative snRK/SAPK family protein kinase)
- LOC100191972 (SnRK2.10)

MapMan bin: External stimuli response > carbon dioxide > sensing and signalling > signal transducer kinase (OST1)
Identifier: 26.2.1.3
Parent bin: External stimuli response > carbon dioxide > sensing and signalling
